Dimethylallyl diphosphate biosynthesis in Alkaliphilus pronyensis

Class: Isoprenoid biosynthesis. Proteins placed by automatic annotation (unreviewed entries).

Sub-pathway: dimethylallyl diphosphate from (2E)-4-hydroxy-3-methylbutenyl diphosphate
Step 1 of 1: 4-hydroxy-3-methylbut-2-enyl diphosphate reductase (EC 1.17.7.4). Genes: ispH (F8154_10075, A0A6I0F9P4)
  isopentenyl diphosphate + 2 oxidized [2Fe-2S]-[ferredoxin] + H2O = (2E)-4-hydroxy-3-methylbut-2-enyl diphosphate + 2 reduced [2Fe-2S]-[ferredoxin] + 2 H(+) [RHEA:24488]
  dimethylallyl diphosphate + 2 oxidized [2Fe-2S]-[ferredoxin] + H2O = (2E)-4-hydroxy-3-methylbut-2-enyl diphosphate + 2 reduced [2Fe-2S]-[ferredoxin] + 2 H(+) [RHEA:24825]
